One subsystem of EMBL GEMs Auraticoccus monumenti MON 2 2, a genome-scale metabolic model of Auraticoccus monumenti MON 2 2: 4 reactions and 4 genes.
The model file names no subsystems; reactions are grouped by the subsystem or pathway that their identifiers have in BiGG, VMH, KEGG or MetaCyc, so a group may be only a fragment of its pathway.

1. Glycine C acetyltransferase  irreversible, EC 2.3.1.37
   L-2-Amino-3-oxobutanoate + CoA -> Acetyl-CoA + Glycine  (cytosol)
   Genes: WP_090592636.1

2. HSDx, EC 1.1.1.3
   L-Homoserine + NAD+ <-> L-Aspartate 4-semialdehyde + H+ + NADH  (cytosol)
   Genes: WP_090594334.1

3. L-allo-Threonine Aldolase, EC 4.1.2.5
   L-Allo-threonine -> Acetaldehyde + Glycine  (cytosol)
   Genes: WP_090593683.1 or WP_090597076.1

4. Threonine aldolase, EC 4.1.2.5
   L-Threonine -> Acetaldehyde + Glycine  (cytosol)
   Genes: WP_090593683.1 or WP_090597076.1

Subsystem: Glycine, serine, alanine, and threonine metabolism